# Exopolysaccharide biosynthesis - Alloyangia pacifica
KEGG pathway ypac00543
Organism: Alloyangia pacifica (Prokaryotes > Bacteria > Alphaproteobacteria > Alloyangia)
Projected from a reference pathway through KEGG orthologs, so not all of it need apply to this organism.
Only part of this genome's gene assignments is listed here.
Class: Metabolism > Glycan biosynthesis and metabolism

## Genes
* cysE (CEW88_06490): serine O-acetyltransferase [K00640; EC 2.3.1.30]
* CEW88_16050: serine acetyltransferase [K00640; EC 2.3.1.30]
* CEW88_18635: glycosyltransferase [K19290; EC 2.4.1.33]
* CEW88_18630: hypothetical protein [K19291; EC 2.4.1.33]
